L-isoleucine biosynthesis in Cellvibrio japonicus Ueda107

Class: Amino-acid biosynthesis. Proteins placed by automatic annotation (unreviewed entries).

Sub-pathway: 2-oxobutanoate from L-threonine
Step 1 of 1: threonine ammonia-lyase (EC 4.3.1.19). Genes: ilvA (CJA_0239, B3PGI4)
  L-threonine = 2-oxobutanoate + NH4(+) [RHEA:22108]

Sub-pathway: L-isoleucine from 2-oxobutanoate
Step 1 of 4: acetolactate synthase (EC 2.2.1.6). Genes: ilvB (CJA_0664, B3PJQ6), ilvN (CJA_0665, B3PJQ7)
  2 pyruvate + H(+) = (2S)-2-acetolactate + CO2 [RHEA:25249]
Step 4 of 4: branched-chain-amino-acid transaminase (EC 2.6.1.42). Genes: ilvE (CJA_0501, B3PIZ0)
  L-leucine + 2-oxoglutarate = 4-methyl-2-oxopentanoate + L-glutamate [RHEA:18321]
  L-valine + 2-oxoglutarate = 3-methyl-2-oxobutanoate + L-glutamate [RHEA:24813]
  L-isoleucine + 2-oxoglutarate = (S)-3-methyl-2-oxopentanoate + L-glutamate [RHEA:24801]
